Ergosterol biosynthesis in Kuraishia capsulata CBS 1993

Class: Steroid metabolism. Proteins placed by automatic annotation (unreviewed entries).

Sub-pathway: ergosterol from zymosterol
Step 1 of 5: sterol 24-C-methyltransferase (EC 2.1.1.41). Genes: KUCA_T00002667001 (W6MKV9)
  zymosterol + S-adenosyl-L-methionine = fecosterol + S-adenosyl-L-homocysteine + H(+) [RHEA:21128]

Not placed at a step:
Other members. Genes: KUCA_T00002614001 (W6MK12)
